# Alanine, aspartate and glutamate metabolism - Geospiza fortis (medium ground-finch)
KEGG pathway gfr00250
Organism: Geospiza fortis (medium ground-finch) (Eukaryotes > Animals > Birds > Passeriformes)
Derived from the reference map by orthology, which does not show that the pathway is active here.
Class: Metabolism > Amino acid metabolism

GABA (gamma-Aminobutyrate) shunt (module M00027, complete in this genome)
(1) L-Glutamate => 4-Aminobutanoate. L-Glutamate <=> 4-Aminobutanoate + CO2 (R00261, EC 4.1.1.15). Catalysed by glutamate decarboxylase: GAD2 (102033332), GAD1 (102045210).
(2) 4-Aminobutanoate <=> Succinate semialdehyde. 4-Aminobutanoate + 2-Oxoglutarate <=> Succinate semialdehyde + L-Glutamate (R01648, EC 2.6.1.19). Catalysed by 4-aminobutyrate aminotransferase / (S)-3-amino-2-methylpropionate transaminase: ABAT (102042786).
(3) Succinate semialdehyde => Succinate. Succinate semialdehyde + NAD+ + H2O <=> Succinate + NADH + H+ (R00713, EC 1.2.1.24). Catalysed by succinate-semialdehyde dehydrogenase: ALDH5A1 (102039068).

Further reactions
L-Glutamate <=> Ammonia + 2-Oxoglutarate. L-Glutamate + NAD+ + H2O <=> 2-Oxoglutarate + Ammonia + NADH + H+ (R00243, EC 1.4.1.3). Catalysed by glutamate dehydrogenase (NAD(P)+): GLUD1 (102040478).
L-Glutamate <=> Ammonia + 2-Oxoglutarate. L-Glutamate + NADP+ + H2O <=> 2-Oxoglutarate + Ammonia + NADPH + H+ (R00248, EC 1.4.1.3). Catalysed by glutamate dehydrogenase (NAD(P)+): GLUD1.
L-Glutamate => L-Glutamine. ATP + L-Glutamate + Ammonia <=> ADP + Orthophosphate + L-Glutamine (R00253, EC 6.3.1.2). Catalysed by glutamine synthetase: GLUL (102040474), 102042972.
L-Glutamine => Ammonia + L-Glutamate. L-Glutamine + H2O <=> L-Glutamate + Ammonia (R00256, EC 3.5.1.2, 6.3.5.5). Catalysed by glutaminase: GLS (102036174); carbamoyl-phosphate synthase / aspartate carbamoyltransferase / dihydroorotase: CAD (102044833).
Ammonia => Carbamoyl phosphate. 2 ATP + Ammonia + CO2 + H2O <=> 2 ADP + Orthophosphate + Carbamoyl phosphate (R00149, EC 6.3.4.16). Catalysed by carbamoyl-phosphate synthase (ammonia): CPS1 (102044867).
L-Glutamine => Carbamoyl phosphate. 2 ATP + L-Glutamine + HCO3- + H2O <=> 2 ADP + Orthophosphate + L-Glutamate + Carbamoyl phosphate (R00575, EC 6.3.5.5). Catalysed by carbamoyl-phosphate synthase / aspartate carbamoyltransferase / dihydroorotase: CAD.
2-Oxoglutaramate => 2-Oxoglutarate. 2-Oxoglutaramate + H2O <=> 2-Oxoglutarate + Ammonia (R00269, EC 3.5.1.3). Catalysed by omega-amidase: NIT2 (102031399).
L-Glutamine => D-Glucosamine 6-phosphate. L-Glutamine + D-Fructose 6-phosphate <=> L-Glutamate + D-Glucosamine 6-phosphate (R00768, EC 2.6.1.16). Catalysed by glutamine---fructose-6-phosphate transaminase (isomerizing): GFPT1 (102043508), GFPT2 (102043617).
L-Glutamine => 5-Phosphoribosylamine. 5-Phosphoribosylamine + Diphosphate + L-Glutamate <=> L-Glutamine + 5-Phospho-alpha-D-ribose 1-diphosphate + H2O (R01072, EC 2.4.2.14). Catalysed by amidophosphoribosyltransferase: PPAT (102043213).
(S)-1-Pyrroline-5-carboxylate <=> L-Glutamate. (S)-1-Pyrroline-5-carboxylate + NAD+ + 2 H2O <=> L-Glutamate + NADH + H+ (R00707, EC 1.2.1.88). Catalysed by 1-pyrroline-5-carboxylate dehydrogenase: ALDH4A1 (102043933).
(S)-1-Pyrroline-5-carboxylate <=> L-Glutamate. (S)-1-Pyrroline-5-carboxylate + NADP+ + 2 H2O <=> L-Glutamate + NADPH + H+ (R00708, EC 1.2.1.88). Catalysed by 1-pyrroline-5-carboxylate dehydrogenase: ALDH4A1.
Citrate => beta-Citryl-L-glutamate. ATP + Citrate + L-Glutamate <=> ADP + Orthophosphate + beta-Citryl-L-glutamate (R10677, EC 6.3.1.17). Catalysed by beta-citrylglutamate/N-acetylaspartylglutamate synthase: RIMKLB (102035986).
L-Alanine <=> Pyruvate. L-Alanine + 2-Oxoglutarate <=> Pyruvate + L-Glutamate (R00258, EC 2.6.1.2). Catalysed by alanine transaminase: GPT2 (102038848).
L-Alanine => Pyruvate. L-Alanine + Glyoxylate <=> Pyruvate + Glycine (R00369, EC 2.6.1.44). Catalysed by alanine-glyoxylate transaminase / (R)-3-amino-2-methylpropionate-pyruvate transaminase: AGXT2 (102033340); alanine-glyoxylate transaminase / serine-glyoxylate transaminase / serine-pyruvate transaminase: AGXT (102037730).
2-Oxosuccinamate => Oxaloacetate. 2-Oxosuccinamate + H2O <=> Oxaloacetate + Ammonia (R00348, EC 3.5.1.3). Catalysed by omega-amidase: NIT2.
L-Aspartate <=> Oxaloacetate. L-Aspartate + 2-Oxoglutarate <=> Oxaloacetate + L-Glutamate (R00355, EC 2.6.1.1). Catalysed by aspartate aminotransferase, cytoplasmic: GOT1 (102042885); aspartate aminotransferase, mitochondrial: GOT2 (102044635).
L-Aspartate => Oxaloacetate. L-Aspartate + H2O + Oxygen <=> Oxaloacetate + Ammonia + Hydrogen peroxide (R00357, EC 1.4.3.2). Catalysed by L-amino-acid oxidase: IL4I1 (102037637).
D-Aspartate => Oxaloacetate. D-Aspartate + H2O + Oxygen <=> Oxaloacetate + Ammonia + Hydrogen peroxide (R00359, EC 1.4.3.1). Catalysed by D-aspartate oxidase: DDO (102036747).
L-Asparagine => L-Aspartate. L-Asparagine + H2O <=> L-Aspartate + Ammonia (R00485, EC 3.5.1.1). Catalysed by L-asparaginase / beta-aspartyl-peptidase: ASRGL1 (102033833).
L-Aspartate => N-Acetyl-L-aspartate. Acetyl-CoA + L-Aspartate <=> CoA + N-Acetyl-L-aspartate (R00487, EC 2.3.1.17). Catalysed by aspartate N-acetyltransferase: ASPNAT (102034013).
N-Acetyl-L-aspartate => L-Aspartate. N-Acetyl-L-aspartate + H2O <=> Acetate + L-Aspartate (R00488, EC 3.5.1.15). Catalysed by aspartoacylase: ASPA (102039255).
L-Aspartate <=> L-Asparagine. ATP + L-Aspartate + L-Glutamine + H2O <=> AMP + Diphosphate + L-Asparagine + L-Glutamate (R00578, EC 6.3.5.4). Catalysed by asparagine synthase (glutamine-hydrolysing): ASNS (102032322).
L-Aspartate => N6-(1,2-Dicarboxyethyl)-AMP. GTP + IMP + L-Aspartate <=> GDP + Orthophosphate + N6-(1,2-Dicarboxyethyl)-AMP (R01135, EC 6.3.4.4). Catalysed by adenylosuccinate synthase: ADSS2 (102039338).
N6-(1,2-Dicarboxyethyl)-AMP => Fumarate. N6-(1,2-Dicarboxyethyl)-AMP <=> Fumarate + AMP (R01083, EC 4.3.2.2). Catalysed by adenylosuccinate lyase: ADSL (102037486).
L-Aspartate => N-Carbamoyl-L-aspartate. Carbamoyl phosphate + L-Aspartate <=> Orthophosphate + N-Carbamoyl-L-aspartate (R01397, EC 2.1.3.2). Catalysed by carbamoyl-phosphate synthase / aspartate carbamoyltransferase / dihydroorotase: CAD.
L-Aspartate => N-(L-Arginino)succinate. ATP + L-Citrulline + L-Aspartate <=> AMP + Diphosphate + N-(L-Arginino)succinate (R01954, EC 6.3.4.5). Catalysed by argininosuccinate synthase: ASS1 (102042680).
N-(L-Arginino)succinate => Fumarate. N-(L-Arginino)succinate <=> Fumarate + L-Arginine (R01086, EC 4.3.2.1). Catalysed by argininosuccinate lyase: 102038749, 102039089.
N-Acetyl-L-aspartate => N-Acetylaspartylglutamate. ATP + N-Acetyl-L-aspartate + L-Glutamate <=> ADP + Orthophosphate + N-Acetylaspartylglutamate (R10678, EC 6.3.2.41). Catalysed by beta-citrylglutamate/N-acetylaspartylglutamate synthase: RIMKLB.
N-Acetylaspartylglutamate => N-Acetyl-L-aspartate. N-Acetylaspartylglutamate + H2O <=> N-Acetyl-L-aspartate + L-Glutamate (R10687, EC 3.4.17.21). Catalysed by glutamate carboxypeptidase II (folate hydrolase 1): FOLH1B (102034877).
N-Acetylaspartylglutamylglutamate => N-Acetylaspartylglutamate. N-Acetylaspartylglutamylglutamate + H2O <=> N-Acetylaspartylglutamate + L-Glutamate (R10688, EC 3.4.17.21). Catalysed by glutamate carboxypeptidase II (folate hydrolase 1): FOLH1B.

Modules complete in this genome
GABA (gamma-Aminobutyrate) shunt (M00027)
